Pathway: Folate biosynthesis - Solidesulfovibrio sp. DCME
KEGG pathway soli00790
Organism: Solidesulfovibrio sp. DCME (Prokaryotes > Bacteria > Thermodesulfobacteriota > Solidesulfovibrio)
Derived from the reference map by orthology, which does not show that the pathway is active here.
Only part of this genome's gene assignments is listed here.
Class: Metabolism > Metabolism of cofactors and vitamins

[PreQ1 biosynthesis, GTP => 7-Aminomethyl-7-deazaguanine (module M00988, complete in this genome)]
1. GTP => Formamidopyrimidine nucleoside triphosphate. GTP + H2O <=> Formamidopyrimidine nucleoside triphosphate (R00428, EC 3.5.4.16). Catalysed by GTP cyclohydrolase IB: folE2 (ACP59X_15965).
2. Formamidopyrimidine nucleoside triphosphate => 2,5-Diaminopyrimidine nucleoside triphosphate. Formamidopyrimidine nucleoside triphosphate + H2O <=> 2,5-Diaminopyrimidine nucleoside triphosphate + Formate (R05046, EC 3.5.4.16). Catalysed by GTP cyclohydrolase IB: folE2.
3. 2,5-Diaminopyrimidine nucleoside triphosphate <=> 2,5-Diamino-6-(5'-triphosphoryl-3',4'-trihydroxy-2'-oxopentyl)-amino-4-oxopyrimidine (R05048, EC 3.5.4.16). Catalysed by GTP cyclohydrolase IB: folE2.
4. 2,5-Diamino-6-(5'-triphosphoryl-3',4'-trihydroxy-2'-oxopentyl)-amino-4-oxopyrimidine => 7,8-Dihydroneopterin 3'-triphosphate. 7,8-Dihydroneopterin 3'-triphosphate + H2O <=> 2,5-Diamino-6-(5'-triphosphoryl-3',4'-trihydroxy-2'-oxopentyl)-amino-4-oxopyrimidine (R04639, EC 3.5.4.16). Catalysed by GTP cyclohydrolase IB: folE2.
5. 7,8-Dihydroneopterin 3'-triphosphate => 6-Carboxy-5,6,7,8-tetrahydropterin. Reaction R09959.
6. 6-Carboxy-5,6,7,8-tetrahydropterin => 7-Carboxy-7-carbaguanine. 6-Carboxy-5,6,7,8-tetrahydropterin <=> 7-Carboxy-7-carbaguanine + Ammonia (R10002, EC 4.3.99.3). Catalysed by 7-carboxy-7-deazaguanine synthase: ACP59X_07945.
7. 7-Carboxy-7-carbaguanine => 7-Cyano-7-carbaguanine. 2 ATP + Ammonia + 7-Carboxy-7-carbaguanine <=> 2 AMP + 2 Diphosphate + 7-Cyano-7-carbaguanine (R09978, EC 6.3.4.20). Catalysed by 7-cyano-7-deazaguanine synthase: queC (ACP59X_07950).
8. 7-Cyano-7-carbaguanine => 7-Aminomethyl-7-carbaguanine. 7-Aminomethyl-7-carbaguanine + 2 NADP+ <=> 7-Cyano-7-carbaguanine + 2 NADPH + 2 H+ (R07605, EC 1.7.1.13). Catalysed by 7-cyano-7-deazaguanine reductase: queF (ACP59X_07935).

[Further reactions]
  6-(Hydroxymethyl)-7,8-dihydropterin => 6-Hydroxymethyl-7,8-dihydropterin diphosphate. ATP + 6-(Hydroxymethyl)-7,8-dihydropterin <=> AMP + 6-Hydroxymethyl-7,8-dihydropterin diphosphate (R03503, EC 2.7.6.3). Catalysed by 2-amino-4-hydroxy-6-hydroxymethyldihydropteridine diphosphokinase: folK (ACP59X_12285).
  6-(Hydroxymethyl)-7,8-dihydropterin => Dihydropteroate. 6-(Hydroxymethyl)-7,8-dihydropterin + 4-Aminobenzoate <=> Dihydropteroate + H2O (R03066, EC 2.5.1.15). Catalysed by dihydropteroate synthase: folP (ACP59X_09175).
  6-Hydroxymethyl-7,8-dihydropterin diphosphate => Dihydropteroate. 6-Hydroxymethyl-7,8-dihydropterin diphosphate + 4-Aminobenzoate <=> Diphosphate + Dihydropteroate (R03067, EC 2.5.1.15). Catalysed by dihydropteroate synthase: folP.
  GTP => 2,5-Diamino-6-(5-phospho-D-ribosylamino)pyrimidin-4(3H)-one. GTP + 4 H2O <=> Formate + 2,5-Diamino-6-(5-phospho-D-ribosylamino)pyrimidin-4(3H)-one + 2 Orthophosphate (R00425, EC 3.5.4.25). Catalysed by 3,4-dihydroxy 2-butanone 4-phosphate synthase / GTP cyclohydrolase II: ACP59X_21455.
  GTP => (8S)-3',8-Cyclo-7,8-dihydroguanosine 5'-triphosphate. GTP + S-Adenosyl-L-methionine + Reduced acceptor <=> (8S)-3',8-Cyclo-7,8-dihydroguanosine 5'-triphosphate + 5'-Deoxyadenosine + L-Methionine + Acceptor (R09394, EC 4.1.99.22). Catalysed by GTP 3',8-cyclase: moaA (ACP59X_10435).
  (8S)-3',8-Cyclo-7,8-dihydroguanosine 5'-triphosphate => Precursor Z. (8S)-3',8-Cyclo-7,8-dihydroguanosine 5'-triphosphate + H2O <=> Precursor Z + Diphosphate (R11372, EC 4.6.1.17). Catalysed by cyclic pyranopterin monophosphate synthase: moaC (ACP59X_13630).
  GTP => 7,8-Dihydroneopterin 2',3'-cyclic phosphate. GTP + H2O <=> 7,8-Dihydroneopterin 2',3'-cyclic phosphate + Formate + Diphosphate (R10348, EC 3.5.4.39). Catalysed by GTP cyclohydrolase IV: mptA (ACP59X_03875).
  Chorismate => 4-Amino-4-deoxychorismate. Chorismate + L-Glutamine <=> 4-Amino-4-deoxychorismate + L-Glutamate (R01716, EC 2.6.1.85). Catalysed by para-aminobenzoate synthetase component I: pabB (ACP59X_03915).

[Modules complete in this genome]
  PreQ1 biosynthesis, GTP => 7-Aminomethyl-7-deazaguanine (M00988)
